Citrate cycle (TCA cycle) in Methanocella arvoryzae MRE50
Subsystem of KBase model GCF_000063445.1, a genome-scale metabolic model of Methanocella arvoryzae MRE50. It holds 3 reactions and 1 gene.
The model file names no subsystems; reactions are grouped by the subsystem or pathway that their identifiers have in BiGG, VMH, KEGG or MetaCyc, so a group may be only a fragment of its pathway.

1. (S)-malate hydro-lyase (fumarate-forming), EC 4.2.1.2
   L-Malate <-> H2O + Fumarate  (cytosol)
   Genes: RCI_RS05345
   KEGG R01082

2. Succinate:CoA ligase (ADP-forming), EC 6.2.1.5
   ATP + CoA + Succinate -> ADP + Phosphate + Succinyl-CoA  (cytosol)
   KEGG R00405

3. Pyruvate:carbon-dioxide ligase (ADP-forming), EC 6.4.1.1
   ATP + Pyruvate + H2CO3 -> ADP + Phosphate + Oxaloacetate + H+  (cytosol)
   KEGG R00344